A KEGG organism pathway
Organism: Rhodococcus ruber (Prokaryotes > Bacteria > Actinomycetota > Rhodococcus)
Derived from the reference map by orthology, which does not show that the pathway is active here.

Genes:
- CS378_07660: preprotein translocase subunit SecY [K03076]
- CS378_08440: preprotein translocase subunit SecE [K03073]
- CS378_02980: preprotein translocase subunit SecG [K03075]
- secD (CS378_02260): protein translocase subunit SecD [K03072]
- secF (CS378_02265): protein translocase subunit SecF [K03074]
- yajC (CS378_02255): preprotein translocase subunit YajC [K03210]
- CS378_16050: membrane protein insertase YidC [K03217]
- CS378_06710: preprotein translocase subunit SecA [K03070; EC 7.4.2.8]
- CS378_01125: signal recognition particle protein [K03106; EC 3.6.5.4]
- ffs (CS378_18175): signal recognition particle sRNA small type [K01983]
- CS378_01105: signal recognition particle-docking protein FtsY [K03110]
- CS378_05135: arsenic-transporting ATPase [K01551; EC 7.3.2.7, 7.3.-.-]
- arsA (CS378_13240): arsenical pump-driving ATPase [K01551; EC 7.3.2.7, 7.3.-.-]
- CS378_03530: twin-arginine translocase TatA/TatE family subunit [K03116]
- tatB (CS378_23485): twin-arginine translocase subunit TatB [K03117]
- tatC (CS378_03535): twin-arginine translocase subunit TatC [K03118]
- lepB (CS378_01180): signal peptidase I [K03100; EC 3.4.21.89]
- CS378_04915: signal peptidase II [K03101; EC 3.4.23.36]

This pathway is Protein export - Rhodococcus ruber.
KEGG pathway rrz03060
Class: Genetic Information Processing > Folding, sorting and degradation

The protein export is the active transport of proteins from the cytoplasm to the exterior of the cell, or to the periplasmic compartment in Gram-negative bacteria. The sec dependent pathway is the general protein export system that transports newly synthesized proteins into or across the cell membrane. The translocation channel is formed from a conserved trimeric membrane protein complex, called the Sec61/SecY complex. The twin-arginine translocation (Tat) pathway is another protein transport system that transports folded proteins in bacteria, archaea, and chloroplasts. Many Tat systems comprise three functionally different membrane proteins, TatA, TatB, and TatC, but TatA and TatE seem to have overlapping functions, with TatA having by far the more important role.
